One subsystem of Gut microbiome atlas model msp_1853, a genome-scale metabolic model of unclassified Elusimicrobia (metagenomic species pangenome msp_1853): 11 reactions.
The model file names no subsystems; reactions are grouped by the subsystem or pathway that their identifiers have in BiGG, VMH, KEGG or MetaCyc, so a group may be only a fragment of its pathway.

1. L-2-Aminoadipate:2-oxoglutarate aminotransferase, EC 2.6.1.39
   2-Oxoglutarate + L-2-Aminoadipate ⇌ L-Glutamate + 2-Oxoadipate  (cytosol)

2. Acetyl-L,L-diaminopimelate aminotransferase, EC 2.6.1.-
   2-Oxoglutarate + N-acetyl-LL-2,6-diaminopimelate ⇌ L-Glutamate + L-2-Acetamido-6-oxopimelate  (cytosol)

3. Acetyl-CoA:L-2,3,4,5-tetrahydrodipicolinate N2-acetyltransferase, EC 2.3.1.89
   H2O + Acetyl-CoA + tetrahydrodipicolinate ⇌ CoA + L-2-Acetamido-6-oxopimelate  (cytosol)

4. N6-Acetyl-LL-2,6-diaminoheptanedioate amidohydrolase, EC 3.5.1.47
   H2O + N-acetyl-LL-2,6-diaminopimelate → Acetate + LL-2,6-Diaminopimelate  (cytosol)

5. N-Succinyl-LL-2,6-diaminoheptanedioate amidohydrolase, EC 3.5.1.18
   H2O + N-Succinyl-L-2,6-diaminopimelate ⇌ Succinate + LL-2,6-Diaminopimelate  (cytosol)

6. LL-2,6-Diaminoheptanedioate 2-epimerase, EC 5.1.1.7
   LL-2,6-Diaminopimelate ⇌ meso-2,6-Diaminopimelate  (cytosol)

7. UDP-N-acetylmuramoyl-L-alanyl-D-glutamate:meso-2,6-, EC 6.3.2.13
   ATP + meso-2,6-Diaminopimelate + UDP-N-acetylmuramoyl-L-alanyl-D-glutamate → ADP + Phosphate + H+ + UDP-N-acetylmuramoyl-L-alanyl-D-gamma-glutamyl-meso-2-6-diaminopimelate  (cytosol)

8. UDP-N-acetylmuramoyl-L-alanyl-D-glutamyl-meso-2,6-, EC 6.3.2.10, 6.3.2.15
   ATP + Ala-Ala + UDP-N-acetylmuramoyl-L-alanyl-D-gamma-glutamyl-meso-2-6-diaminopimelate → ADP + Phosphate + H+ + UDP-N-acetylmuramoyl-L-alanyl-D-glutamyl-6-carboxy-L-lysyl-D-alanyl- D-alanine  (cytosol)

9. LL-2,6-diaminoheptanedioate:2-oxoglutarate aminotransferase, EC 2.6.1.83
   2-Oxoglutarate + LL-2,6-Diaminopimelate → H2O + L-Glutamate + H+ + tetrahydrodipicolinate  (cytosol)

10. 2,3,4,5-Tetrahydrodipicolinate:NAD+ oxidoreductase, EC 1.3.1.26
   NAD + tetrahydrodipicolinate ⇌ NADH + H+ + Dihydrodipicolinate  (cytosol)

11. 2,3,4,5-Tetrahydrodipicolinate:NADP+ oxidoreductase, EC 1.3.1.26
   NADP + tetrahydrodipicolinate ⇌ NADPH + H+ + Dihydrodipicolinate  (cytosol)

Subsystem: Lysine biosynthesis